MapMan bin: Cell cycle organisation > cell cycle control > cyclin-dependent regulation > cyclin activities
Species: Erigeron canadensis
Database: MapMan bin assignment (PLAZA 5.0)
Identifier: 13.1.1.1
Parent bin: Cell cycle organisation > cell cycle control > cyclin-dependent regulation
Child terms with annotated genes: Cell cycle organisation > cell cycle control > cyclin-dependent regulation > cyclin activities > cyclin (CYCA) (11); Cell cycle organisation > cell cycle control > cyclin-dependent regulation > cyclin activities > cyclin (CYL1) (2); Cell cycle organisation > cell cycle control > cyclin-dependent regulation > cyclin activities > cyclin (SDS) (1); Cell cycle organisation > cell cycle control > cyclin-dependent regulation > cyclin activities > cyclin (CYCB) (10); Cell cycle organisation > cell cycle control > cyclin-dependent regulation > cyclin activities > cyclin (CYCC) (2); Cell cycle organisation > cell cycle control > cyclin-dependent regulation > cyclin activities > cyclin (CYCD) (12); Cell cycle organisation > cell cycle control > cyclin-dependent regulation > cyclin activities > cyclin (CYCH) (1); Cell cycle organisation > cell cycle control > cyclin-dependent regulation > cyclin activities > cyclin (CYCJ) (1); Cell cycle organisation > cell cycle control > cyclin-dependent regulation > cyclin activities > cyclin (CYCP) (8); Cell cycle organisation > cell cycle control > cyclin-dependent regulation > cyclin activities > cyclin (CYCL) (1); Cell cycle organisation > cell cycle control > cyclin-dependent regulation > cyclin activities > cyclin (CYCT) (4)

Cell cycle organisation > cell cycle control > cyclin-dependent regulation > cyclin activities > cyclin (CYCA) (11):
- ECA232G2091
- ECA234G2632
- ECA247G2828
- ECA248G3490
- ECA232G1053
- ECA232G2352
- ECA232G1725
- ECA246G3644
- ECA233G3597
- ECA232G0879
- ECA246G2285

Cell cycle organisation > cell cycle control > cyclin-dependent regulation > cyclin activities > cyclin (CYL1) (2):
- ECA232G0198
- ECA248G0229

Cell cycle organisation > cell cycle control > cyclin-dependent regulation > cyclin activities > cyclin (SDS) (1):
- ECA234G1246

Cell cycle organisation > cell cycle control > cyclin-dependent regulation > cyclin activities > cyclin (CYCB) (10):
- ECA238G1355
- ECA240G1003
- ECA246G3696
- ECA248G1498
- ECA238G0766
- ECA234G0385
- ECA240G4076
- ECA236G4525
- ECA240G1551
- ECA246G3148

Cell cycle organisation > cell cycle control > cyclin-dependent regulation > cyclin activities > cyclin (CYCC) (2):
- ECA248G3763
- ECA236G4121

Cell cycle organisation > cell cycle control > cyclin-dependent regulation > cyclin activities > cyclin (CYCD) (12):
- ECA246G3479
- ECA236G0224
- ECA234G2431
- ECA234G2390
- ECA248G0328
- ECA232G1302
- ECA247G2918
- ECA246G4606
- ECA232G4526
- ECA238G4659
- ECA234G2894
- ECA248G0693

Cell cycle organisation > cell cycle control > cyclin-dependent regulation > cyclin activities > cyclin (CYCH) (1):
ECA236G0643

Cell cycle organisation > cell cycle control > cyclin-dependent regulation > cyclin activities > cyclin (CYCJ) (1):
ECA246G0416

Cell cycle organisation > cell cycle control > cyclin-dependent regulation > cyclin activities > cyclin (CYCP) (8):
- ECA234G0805
- ECA234G2228
- ECA236G3508
- ECA238G2712
- ECA246G3055
- ECA247G0892
- ECA248G0874
- ECA248G1114

Cell cycle organisation > cell cycle control > cyclin-dependent regulation > cyclin activities > cyclin (CYCL) (1):
- ECA232G0151

Cell cycle organisation > cell cycle control > cyclin-dependent regulation > cyclin activities > cyclin (CYCT) (4):
- ECA246G3467
- ECA240G3474
- ECA240G3325
- ECA246G5101
